A KEGG organism pathway
Organism: Streptomyces coralus (Prokaryotes > Bacteria > Actinomycetota > Streptomyces)
Projected from a reference pathway through KEGG orthologs, so not all of it need apply to this organism.

Genes
- QU709_28375: Rne/Rng family ribonuclease [K08300; EC 3.1.26.12]
- eno (QU709_01600): phosphopyruvate hydratase [K01689; EC 4.2.1.11]
- eno (QU709_25385): phosphopyruvate hydratase [K01689; EC 4.2.1.11]
- eno (QU709_45170): phosphopyruvate hydratase [K01689; EC 4.2.1.11]
- QU709_10695: polyribonucleotide nucleotidyltransferase [K00962; EC 2.7.7.8]
- QU709_10275: RecQ family ATP-dependent DNA helicase [K03654; EC 5.6.2.4]
- recQ (QU709_17045): DNA helicase RecQ [K03654; EC 5.6.2.4]
- rho (QU709_12810): transcription termination factor Rho [K03628]
- rho (QU709_41745): transcription termination factor Rho [K03628]
- QU709_10655: ribonuclease J [K12574; EC 3.1.-.-]
- dnaK (QU709_06495): molecular chaperone DnaK [K04043]
- dnaK (QU709_19340): molecular chaperone DnaK [K04043]
- groL (QU709_16170): chaperonin GroEL [K04077; EC 5.6.1.7]
- groL (QU709_23335): chaperonin GroEL [K04077; EC 5.6.1.7]
- QU709_22630: RNA degradosome polyphosphate kinase [K00937; EC 2.7.4.1]
- ppk2 (QU709_13185): polyphosphate kinase 2 [K22468; EC 2.7.4.34]
- QU709_21100: CCA tRNA nucleotidyltransferase [K00974; EC 2.7.7.72, 3.1.3.-, 3.1.4.-]

Name of this pathway: RNA degradation - Streptomyces coralus
KEGG pathway scoa03018
Class: Genetic Information Processing > Folding, sorting and degradation

The correct processing, quality control and turnover of cellular RNA molecules are critical to many aspects in the expression of genetic information. In eukaryotes, two major pathways of mRNA decay exist and both pathways are initiated by poly(A) shortening of the mRNA. In the 5' to 3' pathway, this is followed by decapping which then permits the 5' to 3' exonucleolytic degradation of transcripts. In the 3' to 5' pathway, the exosome, a large multisubunit complex, plays a key role. The exosome exists in archaeal cells, too. In bacteria, endoribonuclease E, a key enzyme involved in RNA decay and processing, organizes a protein complex called degradosome. RNase E or R interacts with the phosphate-dependent exoribonuclease polynucleotide phosphorylase, DEAD-box helicases, and additional factors in the RNA-degrading complex.
